Guanine degradation in Odobenus rosmarus divergens

Class: Purine metabolism. Proteins placed by automatic annotation (unreviewed entries).

Sub-pathway: xanthine from guanine
Step 1 of 1: guanine deaminase (EC 3.5.4.3). Genes: GDA (A0A2U3VQX1)
  guanine + H2O + H(+) = xanthine + NH4(+) [RHEA:14665]
